MapMan bin: Multi-process regulation > YDA-MAPK signalling module > MAP3K kinase (YDA)
Species: Cucumis sativus
Database: MapMan bin assignment (MapMan store resource 536)
Identifier: 27.14.1
Parent bin: Multi-process regulation > YDA-MAPK signalling module

Genes assigned to this bin (2):
- csav3_5g004750
- csav3_3g017270
